L-arabinose degradation via L-ribulose in Duffyella gerundensis

Class: Carbohydrate degradation. Proteins placed by automatic annotation (unreviewed entries).

Sub-pathway: D-xylulose 5-phosphate from L-arabinose (bacterial route)
Step 1 of 3: L-arabinose isomerase (EC 5.3.1.4). Genes: araA (EM595_1730, A0A0U5LNR6)
  beta-L-arabinopyranose = L-ribulose [RHEA:14821]
Step 2 of 3: ribulokinase (EC 2.7.1.16). Genes: araB (EM595_1731, A0A0U5E9X7)
  D-ribulose + ATP = D-ribulose 5-phosphate + ADP + H(+) [RHEA:17601]
  L-ribulose + ATP = L-ribulose 5-phosphate + ADP + H(+) [RHEA:22072]
